BIOMASS (hanpo-GEM): Thiamine metabolism
Organism: Ogataea polymorpha
11 reactions and 9 genes.

- FMN + H2O => phosphate + riboflavin in the extracellular. acid phosphatase (secreted) (EC 3.1.3.2), encoded by Hanpo2_75774 or Hanpo2_75774 or Hanpo2_76934 or Hanpo2_75774. Included by getModelFromHomology
- AMP + ATP => 2 ADP in the cytoplasm. adenylate kinase (EC 2.7.4.3), encoded by Hanpo2_99034 or Hanpo2_23810 or Hanpo2_6139 or Hanpo2_74692. Included by getModelFromHomology
- AMP + ATP => 2 ADP in the mitochondrion. adenylate kinase (EC 2.7.4.10), encoded by Hanpo2_23810 or Hanpo2_6139 or Hanpo2_74692. Included by getModelFromHomology
- AMP + GTP <=> ADP + GDP in the mitochondrion. adenylate kinase (GTP) (EC 2.7.4.10), encoded by Hanpo2_23810 or Hanpo2_6139 or Hanpo2_74692. Included by getModelFromHomology
- 7,8-dihydroneopterin 3'-triphosphate + 3 H2O => 7,8-dihydroneopterin + 2 H+ + 3 phosphate in the cytoplasm. alkaline phosphatase (dihydroneopterin) (EC 3.1.3.1, 3.1.3.54, 3.1.7.6), encoded by Hanpo2_88971. Included by getModelFromHomology
- 5-(2-hydroxyethyl)-4-methylthiazole + ATP => 4-methyl-5-(2-phosphonooxyethyl)thiazole + ADP + H+ in the cytoplasm. hydroxyethylthiazole kinase (EC 2.5.1.3, 2.7.1.50), encoded by Hanpo2_85460. Included by getModelFromHomology
- 4-amino-2-methyl-5-diphosphomethylpyrimidine + 4-methyl-5-(2-phosphonooxyethyl)thiazole + H+ => diphosphate + TMP in the cytoplasm. thiamine-phosphate diphosphorylase (EC 2.5.1.3, 2.7.1.50), encoded by Hanpo2_85460. Included by getModelFromHomology
- 4-amino-5-hydroxymethyl-2-methylpyrimidine + ATP => 4-amino-2-methyl-5-phosphomethylpyrimidine + ADP + H+ in the cytoplasm. hydroxymethylpyrimidine kinase (ATP) (EC 2.7.1.49, 2.7.4.7), encoded by Hanpo2_88615 or Hanpo2_88615 or Hanpo2_88615. Included by getModelFromHomology
- 4-amino-2-methyl-5-phosphomethylpyrimidine + ATP => 4-amino-2-methyl-5-diphosphomethylpyrimidine + ADP in the cytoplasm. phosphomethylpyrimidine kinase (EC 2.7.1.49, 2.7.4.7), encoded by Hanpo2_88615 or Hanpo2_88615 or Hanpo2_88615. Included by getModelFromHomology
- 2 H2O + TDP => H+ + 2 phosphate + thiamine in the extracellular. thiamin diphosphatase (EC 3.1.3.2), encoded by Hanpo2_75774 or Hanpo2_76934. Included by getModelFromHomology
- H2O + TMP => phosphate + thiamine in the extracellular. thiamin phosphatase (EC 3.1.3.2), encoded by Hanpo2_75774 or Hanpo2_76934. Included by getModelFromHomology

Genes: Hanpo2_75774, Hanpo2_76934, Hanpo2_99034, Hanpo2_23810, Hanpo2_6139, Hanpo2_74692, Hanpo2_88971, Hanpo2_85460, Hanpo2_88615